Glycerolipid metabolism in Dendroctonus ponderosae

Class: Lipid metabolism. Proteins placed by automatic annotation (unreviewed entries).

Member: diacylglycerol kinase (ATP) (EC 2.7.1.107); acylglycerol kinase (EC 2.7.1.94); ceramide kinase (EC 2.7.1.138). Genes: J3JXF9
  a 1,2-diacyl-sn-glycerol + ATP = a 1,2-diacyl-sn-glycero-3-phosphate + ADP + H(+) [RHEA:10272]
  1,2-di-(9Z-octadecenoyl)-sn-glycerol + ATP = 1,2-di-(9Z-octadecenoyl)-sn-glycero-3-phosphate + ADP + H(+) [RHEA:40327]
  a monoacylglycerol + ATP = a monoacyl-sn-glycero-3-phosphate + ADP + H(+) [RHEA:19293]
  1-hexadecanoyl-sn-glycerol + ATP = 1-hexadecanoyl-sn-glycero-3-phosphate + ADP + H(+) [RHEA:43308]
  N-(hexanoyl)sphing-4-enine + ATP = N-hexanoylsphing-4-enine 1-phosphate + ADP + H(+) [RHEA:43312]
  2-(5Z,8Z,11Z,14Z-eicosatetraenoyl)-glycerol + ATP = 2-(5Z,8Z,11Z,14Z-eicosatetraenoyl)-sn-glycero-3-phosphate + ADP + H(+) [RHEA:43316]
  a 1-acyl-sn-glycerol + ATP = a 1-acyl-sn-glycero-3-phosphate + ADP + H(+) [RHEA:33747]
  1-(5Z,8Z,11Z,14Z-eicosatetraenoyl)-sn-glycerol + ATP = 1-(5Z,8Z,11Z,14Z-eicosatetraenoyl)-sn-glycero-3-phosphate + ADP + H(+) [RHEA:43328]
  a 2-acylglycerol + ATP = a 2-acyl-sn-glycerol 3-phosphate + ADP + H(+) [RHEA:39847]
  1-(9Z-octadecenoyl)-sn-glycerol + ATP = 1-(9Z-octadecenoyl)-sn-glycero-3-phosphate + ADP + H(+) [RHEA:41079]
  an N-acylsphing-4-enine + ATP = an N-acylsphing-4-enine 1-phosphate + ADP + H(+) [RHEA:17929]
